L-arginine biosynthesis in Qipengyuania gaetbuli

Class: Amino-acid biosynthesis. Proteins placed by automatic annotation (unreviewed entries).

Sub-pathway: N(2)-acetyl-L-ornithine from L-glutamate
Step 1 of 4: amino-acid N-acetyltransferase (EC 2.3.1.1); glutamate N-acetyltransferase (EC 2.3.1.35). Genes: argJ (GRI42_02200, A0A844XWZ0)
  L-glutamate + acetyl-CoA = N-acetyl-L-glutamate + CoA + H(+) [RHEA:24292]
  N(2)-acetyl-L-ornithine + L-glutamate = N-acetyl-L-glutamate + L-ornithine [RHEA:15349]
Step 2 of 4: acetylglutamate kinase (EC 2.7.2.8). Genes: argB (GRI42_10340, A0A844Y040)
  N-acetyl-L-glutamate + ATP = N-acetyl-L-glutamyl 5-phosphate + ADP [RHEA:14629]
Step 3 of 4: N-acetyl-gamma-glutamyl-phosphate reductase (EC 1.2.1.38). Genes: argC (GRI42_01115, A0A844XX18)
  N-acetyl-L-glutamate 5-semialdehyde + phosphate + NADP(+) = N-acetyl-L-glutamyl 5-phosphate + NADPH + H(+) [RHEA:21588]
Step 4 of 4: acetylornithine transaminase (EC 2.6.1.11). Genes: argD (GRI42_12200, A0A844Y1G1)
  N(2)-acetyl-L-ornithine + 2-oxoglutarate = N-acetyl-L-glutamate 5-semialdehyde + L-glutamate [RHEA:18049]

Sub-pathway: carbamoyl phosphate from bicarbonate
Step 1 of 1: carbamoyl-phosphate synthase (glutamine-hydrolyzing) (EC 6.3.5.5). Genes: carA (GRI42_04760, A0A844XYA4)
  hydrogencarbonate + L-glutamine + 2 ATP + H2O = carbamoyl phosphate + L-glutamate + 2 ADP + phosphate + 2 H(+) [RHEA:18633]
  L-glutamine + H2O = L-glutamate + NH4(+) [RHEA:15889]
Step 1 of 1: carbamoyl-phosphate synthase (glutamine-hydrolyzing) (EC 6.3.5.5); carbamoyl-phosphate synthase (ammonia) (EC 6.3.4.16). Genes: carB (GRI42_04755, A0A844XZU2)
  hydrogencarbonate + L-glutamine + 2 ATP + H2O = carbamoyl phosphate + L-glutamate + 2 ADP + phosphate + 2 H(+) [RHEA:18633]
  hydrogencarbonate + NH4(+) + 2 ATP = carbamoyl phosphate + 2 ADP + phosphate + 2 H(+) [RHEA:18029]

Sub-pathway: L-arginine from L-ornithine and carbamoyl phosphate
Step 2 of 3: argininosuccinate synthase (EC 6.3.4.5). Genes: argG (GRI42_05175, A0A844XXF1)
  L-citrulline + L-aspartate + ATP = 2-(N(omega)-L-arginino)succinate + AMP + diphosphate + H(+) [RHEA:10932]
Step 3 of 3: argininosuccinate lyase (EC 4.3.2.1). Genes: argH (GRI42_08085, A0A844Y2E1)
  2-(N(omega)-L-arginino)succinate = fumarate + L-arginine [RHEA:24020]
